Protein ubiquitination in Sterrhoptilus dennistouni

Class: Protein modification. Proteins placed by automatic annotation (unreviewed entries).

Member: small monomeric GTPase (EC 3.6.5.2). Genes: Rab40c (STEDEN_R03618, A0A7K9RB85)
  GTP + H2O = GDP + phosphate + H(+) [RHEA:19669]
Member: non-specific serine/threonine protein kinase (EC 2.7.11.1). Genes: Dcaf1 (STEDEN_R14353, A0A7K9RD04)
  L-threonyl-[protein] + ATP = O-phospho-L-threonyl-[protein] + ADP + H(+) [RHEA:46608]
  L-seryl-[protein] + ATP = O-phospho-L-seryl-[protein] + ADP + H(+) [RHEA:17989]
Other members. Genes: Rnf43 (STEDEN_R13268, A0A7K9RB36), Socs3 (STEDEN_R01793, A0A7K9RBI7), Siah3 (STEDEN_R06252, A0A7K9RBX5), Ddb1 (STEDEN_R03561, A0A7K9RCB3), Rnf114 (STEDEN_R01183, A0A7K9RCI8), Mib2 (STEDEN_R09868, A0A7K9RCJ5), Rnf40 (STEDEN_R11574, A0A7K9RCP5), Spsb3 (STEDEN_R03624, A0A7K9RCT7), Prpf19 (STEDEN_R03559, A0A7K9RD06), Socs1_0 (STEDEN_R04898, A0A7K9RDK8), Tiparp (STEDEN_R03923, A0A7K9REB1), Smurf1 (STEDEN_R08961, A0A7K9REE9), Rnf138 (STEDEN_R13421, A0A7K9REL1), Cish (STEDEN_R01262, A0A7K9RES9), Znrf3 (STEDEN_R09171, A0A7K9RF96), Asb12 (STEDEN_R11224, A0A7K9RFP0), Rnf146 (STEDEN_R09432, A0A7K9RFU6), Chfr (STEDEN_R09165, A0A7K9RFY3), Uba6 (STEDEN_R04591, A0A7K9RG73), Rnf185 (STEDEN_R01463, A0A7K9RGU6), Klhl22 (STEDEN_R01477, A0A7K9RGY4), Rnf166 (STEDEN_R12687, A0A7K9RHB7), Fbxo25 (STEDEN_R00764, A0A7K9RHN7), Siah2 (STEDEN_R02559, A0A7K9RIR9), Dtx3l (STEDEN_R03582, A0A7K9RKA7), Fbxo45 (STEDEN_R13028, A0A7K9RKI4), Crbn (STEDEN_R12812, A0A7K9RLB0), Dtx4 (STEDEN_R06928, A0A7K9RLI8), Sh3rf1 (STEDEN_R09753, A0A7K9RLU1), Asb5 (STEDEN_R05532, A0A7K9RML3), Nedd4 (STEDEN_R02187, A0A7K9RN35), Rnf152 (STEDEN_R07140, A0A7K9RNV5), Ltn1_0 (STEDEN_R12506, A0A7K9RP67), Socs6 (STEDEN_R08352, A0A7K9RPL2), Asb3 (STEDEN_R02548, A0A7K9RPM7), Klhl21 (STEDEN_R02584, A0A7K9RPX6), Traf6 (STEDEN_R05405, A0A7K9RQS5), Cul5 (STEDEN_R11741, A0A7K9RR64), Ltn1_1 (STEDEN_R12507, A0A7K9RR79), Asb1 (STEDEN_R12584, A0A7K9RRI4), Anapc16 (STEDEN_R14087, A0A7K9RRJ2), Prkn (STEDEN_R01806, A0A7K9RRU3), Hectd1 (STEDEN_R06616, A0A7K9RT79), Ube4a (STEDEN_R08868, A0A7K9RTN4), Smurf2 (STEDEN_R13458, A0A7K9RTX4), Mylip (STEDEN_R09213, A0A7K9RUA3), Rnf182_0 (STEDEN_R00738, A0A7K9RUG6), Socs5 (STEDEN_R02622, A0A7K9RUI8), Spsb1 (STEDEN_R04263, A0A7K9RUP4), Ubac1 (STEDEN_R09547, A0A7K9RW34), Cul4a (STEDEN_R13772, A0A7K9RWF6), Asb4 (STEDEN_R07520, A0A7K9S001), Uhrf2 (STEDEN_R04220, A0A7K9S051), Fbxo32 (STEDEN_R13707, A0A7K9S0G6), Klhl36 (STEDEN_R00536, A0A7K9S0I0), Fbxo43 (STEDEN_R11049, A0A7K9S0K6), Klhl15 (STEDEN_R07220, A0A7K9S0L2), Fbxo5 (STEDEN_R09039, A0A7K9S146), Neurl2 (STEDEN_R12190, A0A7K9S1G9), Ube4b (STEDEN_R08110, A0A7K9S288), Rad18 (STEDEN_R11063, A0A7K9S315), Asb2 (STEDEN_R07480, A0A7K9S3D2), Mkrn1_1 (STEDEN_R05680, A0A7K9S3J3), Rnf2 (STEDEN_R10663, A0A7K9S3J4), Rnf182_1 (STEDEN_R10602, A0A7K9S3K0), Klhl17 (STEDEN_R07114, A0A7K9S3X4), Asb10 (STEDEN_R02018, A0A7K9S3X8), Ubr1 (STEDEN_R07840, A0A7K9S484), Socs4 (STEDEN_R05289, A0A7K9S4D8), Cul3 (STEDEN_R10377, A0A7K9S4H0), Mib1 (STEDEN_R02278, A0A7K9S4Q1), Cul1 (STEDEN_R01508, A0A7K9S4V3), Hecw1 (STEDEN_R01499, A0A7K9S4W7), Fbxo31 (STEDEN_R12619, A0A7K9S5M2), Asb7 (STEDEN_R07580, A0A7K9S6C5), Trip12 (STEDEN_R10374, A0A7K9S6F5), March11 (STEDEN_R13863, A0A7K9S6S2), Klhl25 (STEDEN_R07612, A0A7K9S7D7), Asb14 (STEDEN_R05403, A0A7K9S7G4), Wsb2 (STEDEN_R05636, A0A7K9S7K7), Spsb4 (STEDEN_R00473, A0A7K9S848), Wsb1 (STEDEN_R11883, A0A7K9S8D2), Nedd4l (STEDEN_R13996, A0A7K9S969), Asb8 (STEDEN_R06999, A0A7K9S984), Klhl3 (STEDEN_R13044, A0A7K9S9A9), March4 (STEDEN_R13085, A0A7K9S9S4), Cbll1 (STEDEN_R06097, A0A7K9S9Z8), Cblb (STEDEN_R11501, A0A7K9SA52), Kctd21 (STEDEN_R00617, A0A7K9SAJ7), Uhrf1 (STEDEN_R10027, A0A7K9SAV3), Siah1 (STEDEN_R13633, A0A7K9SB76), Dtx2 (STEDEN_R13886, A0A7K9SB87), Cul2 (STEDEN_R03485, A0A7K9SBI7), Asb6 (STEDEN_R05871, A0A7K9SC99), Asb11 (STEDEN_R03113, A0A7K9SCA8), Dcaf13 (STEDEN_R05459, A0A7K9SCP4), Asb9 (STEDEN_R03101, A0A7K9SDD7)
